Organism: Solanum tuberosum
Source: MapMan bin assignment (PLAZA 5.0)

Ring Complex (6):
LOC102582533, PGSC0003DMG400031813, LOC102592969, LOC102583102, LOC102593245, LOC102593206

Augmin Ring Complex recruiting complex (8):
LOC102605936 LOC102604282 LOC102588601 PGSC0003DMG400020227 LOC102602734 LOC102596321 LOC102598205 LOC102595534

CCT-interacting folding cofactor (1):
LOC102594865

MapMan bin: Cytoskeleton organisation > microtubular network > microtubule Tubulin heterodimer formation
Identifier: 20.1.2
Parent bin: Cytoskeleton organisation > microtubular network
Child terms with annotated genes: Cytoskeleton organisation > microtubular network > microtubule Tubulin heterodimer formation > gamma-Tubulin Ring Complex (gamma-TuRC) (6); Cytoskeleton organisation > microtubular network > microtubule Tubulin heterodimer formation > Augmin gamma-Tubulin Ring Complex recruiting complex (8); Cytoskeleton organisation > microtubular network > microtubule Tubulin heterodimer formation > CCT-interacting tubulin folding cofactor (PLP3) (1)
